GMP biosynthesis in Clostridium liquoris

Class: Purine metabolism. Proteins placed by automatic annotation (unreviewed entries).

Other members. Genes: guaA (CLLI_10990, A0A2T0B589)
